Nutrient uptake > nitrogen assimilation > nitrate uptake system > nitrate-CPK-NLP signalling network
Dioscorea dumetorum, MapMan bin assignment (PLAZA 5.0)

Identifier: 25.1.2.4
Parent bin: Nutrient uptake > nitrogen assimilation > nitrate uptake system
Child terms with annotated genes: Nutrient uptake > nitrogen assimilation > nitrate uptake system > nitrate-CPK-NLP signalling network > nitrate response regulator kinase (CPK10/30) (1); Nutrient uptake > nitrogen assimilation > nitrate uptake system > nitrate-CPK-NLP signalling network > transcription factor (NLP6/7) (1)

Nutrient uptake > nitrogen assimilation > nitrate uptake system > nitrate-CPK-NLP signalling network > nitrate response regulator kinase (CPK10/30) (1):
DDU509G0192

Nutrient uptake > nitrogen assimilation > nitrate uptake system > nitrate-CPK-NLP signalling network > transcription factor (NLP6/7) (1):
- DDU314G0462
